LPS core biosynthesis in Campylobacter lari RM2100

Class: Bacterial outer membrane biogenesis. Proteins placed by automatic annotation (unreviewed entries).

Member: lipid IVA 3-deoxy-D-manno-octulosonic acid transferase (EC 2.4.99.12). Genes: kdtA (Cla_0999, B9KCN3)
  lipid IVA (E. coli) + CMP-3-deoxy-beta-D-manno-octulosonate = alpha-Kdo-(2->6)-lipid IVA (E. coli) + CMP + H(+) [RHEA:28066]
